[NiFe] hydrogenase maturation in Mitsuokella jalaludinii

Class: Protein modification. Proteins placed by automatic annotation (unreviewed entries).

Member. Genes: hypF (ERS852385_01181, A0A173Z8I0)
  C-terminal L-cysteinyl-[HypE protein] + carbamoyl phosphate + ATP + H2O = C-terminal S-carboxamide-L-cysteinyl-[HypE protein] + AMP + phosphate + diphosphate + H(+) [RHEA:55636]
